starch degradation II

Organism: Panicum hallii
Source: PhalliiCyc enzyme list, placed on PMN pathways by enzyme name (computationally predicted pathway/genome database)

Reaction steps:
1. starch + n ATP + n H2O => a 6-phosphogluco-amylopectin + n AMP + n phosphate (EC 2.7.9.4; RXN-12203)
   no enzyme is linked to this step in the database
2. a 6-phosphogluco-amylopectin + n ATP + n H2O => a 6-phosphogluco-3-phosphogluco-amylopectin + n AMP + n phosphate (EC 2.7.9.5; RXN-12204)
   no enzyme is linked to this step in the database
3. a 6-phosphogluco-3-phosphogluco-amylopectin + n H2O => an exposed unphosphorylated, unbranched malto-oligosaccharide tail on amylopectin + n phosphate (EC 3.1.3; RXN-12277)
   enzyme: 6-phosophogluco-3-phosphogluco-starch phosphatase, encoded by Pahal.6G178200
4. a 6-phosphogluco-amylopectin + n H2O => an exposed unphosphorylated, unbranched malto-oligosaccharide tail on amylopectin + n phosphate (EC 3.1.3; RXN-12276)
   enzyme: 6-phosophogluco-starch phosphatase, encoded by Pahal.6G178200
   follows step 1
5. an exposed unphosphorylated, unbranched malto-oligosaccharide tail on amylopectin + n H2O => maltose + an exposed unphosphorylated, (α-1,6)-branched malto-oligosaccharide tail on amylopectin (EC 3.2.1.2; RXN-12279)
   no enzyme is linked to this step in the database
   follows step 3
6. an exposed unphosphorylated, (α-1,6)-branched malto-oligosaccharide tail on amylopectin + n H2O => amylopectin + n linear malto-oligosaccharide (EC 3.2.1.68; RXN-12280)
   no enzyme is linked to this step in the database
   follows step 7
7. a linear malto-oligosaccharide + H2O => a linear malto-oligosaccharide + maltose (EC 3.2.1.2; RXN-12384)
   no enzyme is linked to this step in the database
8. a glucan + maltotriose <=> a glucan + D-glucopyranose (EC 2.4.1.25; RXN-12391)
   no enzyme is linked to this step in the database
9. an exposed unphosphorylated, unbranched malto-oligosaccharide tail on amylopectin + n H2O => amylopectin + maltose (EC 3.2.1.2; RXN-12278)
   no enzyme is linked to this step in the database
   follows step 3, 4

Genes (1): Pahal.6G178200

Identifier: PWY-6724
Synonyms: starch mobilization in chloroplast stroma; transitory starch degradation in chloroplast stroma; starch degradation in chloroplast stroma
Pathway class: Starch Degradation
Linked pathways: starch -> starch biosynthesis; D-GLUCOSE -> to cytosol -> sucrose biosynthesis I (from photosynthesis)
Evidence in the reference record: computational, experimental
References: PMID 12508068, 10907795, 15286293, 20443193, 11468361, 9750347, 9761796, 11359613, 12508060, 10652124, 20192737, 17631522, 20018599, 19141707

Summary (from the reference record of this pathway):
General Background Plants accumulate and mobilize starch in both photosynthetic tissue (leaves) and non-photosynthetic storage tissues (such as tuber and seed endosperm). In leaves, starch is synthesized during the light period and is degraded during the dark period. In storage tissues, starch is degraded during tuber sprouting and seed germinating. Except for seed endosperm where starch degradation occurs in an acellular tissue, starch degradation generally occurs in the plastids (chloroplast of leaves and amyloplast of tubers) where starch accumulates. Isoforms of the starch degradation enzymes are also found and in many cases abundant in extra-plastidic subcellular locations in leaves and tubers. Their physiological functions are not well understood [PMID 20192737]. About This Pathway In leaves, starch biosynthesis leads to the formation of granules in the chloroplast stroma during the light period and the granules are degraded during the dark period. The starch granules have very complex structures. Starch is composed of two different polyglucan chains, amylopectins and α-amyloses. The amylopectin chains form double helices that are tightly packed in layers of crystalline lamellae. Starch degradation must proceed from the outside of these granules and requires the disruption of the tight association between amylopectin chains [PMID 20192737]. Recent work has helped to reveal multiple enzymes that are involved in making the exterior polyglucan chains on the starch polymers more accessible to hydrolytic degradation. Notably, in Arabidopsis two enzymes, glucan, water dikinase (GWD) [PMID 16914145, 17666166] and phosphoglucan, water dikinase (PWD) [PMID 15686522, 15618411] sequentially catalyze the addition of phosphate to the C6 and then the C3 residues of glucosyl residues in the amylopectin chains to move them from an insoluble to a soluble state [PMID 19325165, 20192737]. The SEX4 glucan phosphatase can help to make these soluble chains better substrates for the hydrolytic activity of β-amylases by removing the phosphates residues [PMID 20192737]. β-amylases such as BAM3 remove maltose units from the α-1,4-linked unbranched chains of the amylopectin. Maltose is then transported out of the chloroplast for inclusion in various cytosolic sugar metabolism pathways. As BAM3 and other chloroplastic β-amylases release maltose from the exposed chains, they eventually encounter branch points introduced by α-1,6-linked glucosyl residues. Glucoses linked in this manner are not substrates for β-amylases so these enzymes cannot act on the exposed chains again until a debranching enzyme, such as isoamylase 3 (ISA3) removes the α-1,6 linkages. Chloroplastic β-amylases can then continue to release maltose units for export. Malto-oligosaccharide chains containing fewer than four glucosyl residues can be acted on by DPE1 or other chloroplastic disproportionating enzymes to release glucose. This glucose is also be transported to the cytosol for use in sugar metabolism [PMID 20192737]. Though it is not depicted in this pathway, Chloroplastic β-amylases enzymes also likey act on any α-1,4-linked-malto-oligosaccharide chains that are free in the stroma that contain at least four glucose residues [PMID 20192737]. In some species, including Chlamydomonas reinhardtii [PMID 17018036]and Oryza sativa (rice) [PMID 18621947], the malto-oligosaccharides may also be broken down to α-D-glucose 1-phosphate by malto-oligosaccharide phosphorylase enzymes (see reaction). Although a chloroplastic enzyme with this activity can be found in Arabidopsis (PHS1), there is no evidence that it actually participates in starch degradation in that species [PMID 15173560]. In general, the potential in planta role of these enzymes in starch degradation remains a matter of on-going debate and investigation [PMID 20192737].
